Isopentenyl diphosphate biosynthesis via DXP pathway in Luteimonas salinisoli

Class: Isoprenoid biosynthesis. Proteins placed by automatic annotation (unreviewed entries).

Sub-pathway: isopentenyl diphosphate from 1-deoxy-D-xylulose 5-phosphate
Step 1 of 6: 1-deoxy-D-xylulose-5-phosphate reductoisomerase (EC 1.1.1.267). Genes: dxr (H0E84_16825, A0A853JH17)
  2-C-methyl-D-erythritol 4-phosphate + NADP(+) = 1-deoxy-D-xylulose 5-phosphate + NADPH + H(+) [RHEA:13717]
Step 2 of 6: 2-C-methyl-D-erythritol 4-phosphate cytidylyltransferase (EC 2.7.7.60). Genes: ispD (H0E84_00700, A0A853J822)
  2-C-methyl-D-erythritol 4-phosphate + CTP + H(+) = 4-CDP-2-C-methyl-D-erythritol + diphosphate [RHEA:13429]
Step 3 of 6: 4-(cytidine 5'-diphospho)-2-C-methyl-D-erythritol kinase (EC 2.7.1.148). Genes: ispE (H0E84_11120, A0A853JCE3)
  4-CDP-2-C-methyl-D-erythritol + ATP = 4-CDP-2-C-methyl-D-erythritol 2-phosphate + ADP + H(+) [RHEA:18437]
Step 4 of 6: 2-C-methyl-D-erythritol 2,4-cyclodiphosphate synthase (EC 4.6.1.12). Genes: ispF (H0E84_00705, A0A853J7P6)
  4-CDP-2-C-methyl-D-erythritol 2-phosphate = 2-C-methyl-D-erythritol 2,4-cyclic diphosphate + CMP [RHEA:23864]
Step 5 of 6: (E)-4-hydroxy-3-methylbut-2-enyl-diphosphate synthase (flavodoxin) (EC 1.17.7.3). Genes: ispG (H0E84_03400, A0A853J9Q8)
  (2E)-4-hydroxy-3-methylbut-2-enyl diphosphate + oxidized [flavodoxin] + H2O + 2 H(+) = 2-C-methyl-D-erythritol 2,4-cyclic diphosphate + reduced [flavodoxin] [RHEA:43604]
Step 6 of 6: 4-hydroxy-3-methylbut-2-enyl diphosphate reductase (EC 1.17.7.4). Genes: ispH (H0E84_02195, A0A853J8S8)
  isopentenyl diphosphate + 2 oxidized [2Fe-2S]-[ferredoxin] + H2O = (2E)-4-hydroxy-3-methylbut-2-enyl diphosphate + 2 reduced [2Fe-2S]-[ferredoxin] + 2 H(+) [RHEA:24488]
  dimethylallyl diphosphate + 2 oxidized [2Fe-2S]-[ferredoxin] + H2O = (2E)-4-hydroxy-3-methylbut-2-enyl diphosphate + 2 reduced [2Fe-2S]-[ferredoxin] + 2 H(+) [RHEA:24825]
